KBase model GCF_000231015.2: Pantothenate and CoA biosynthesis
Organism: Desulfurococcus amylolyticus DSM 16532
12 reactions and 5 genes.
The model file names no subsystems; reactions are grouped by the subsystem or pathway that their identifiers have in BiGG, VMH, KEGG or MetaCyc, so a group may be only a fragment of its pathway.

- NADP + Pantoate <-> NADPH + H+ + 2-Dehydropantoate in the cytosol. (R)-Pantoate:NADP+ 2-oxidoreductase (EC 1.1.1.169), encoded by DESFE_RS02080. KEGG R02472.
- H2O + 3-Methyl-2-oxobutanoate + 5-10-Methylenetetrahydrofolate <-> Tetrahydrofolate + 2-Dehydropantoate in the cytosol. 5,10-Methylenetetrahydrofolate:3-methyl-2-oxobutanoate hydroxymethyltransferase (EC 2.1.2.11), encoded by panB [DESFE_RS02085]. KEGG R01226.
- beta-Alanine + Pantoate -> H2O + PAN in the cytosol. Pantothenate amidohydrolase (EC 3.5.1.22), no gene assigned. KEGG R02474.
- ATP + PAN <-> ADP + H+ + 4-phosphopantothenate in the cytosol. ATP:pantothenate 4'-phosphotransferase (EC 2.7.1.33), encoded by DESFE_RS02105. KEGG R03018.
- CTP + L-Cysteine + 4-phosphopantothenate -> PPi + CMP + 2 H+ + (R)-4'-Phosphopantothenoyl-L-cysteine in the cytosol. (R)-4'-Phosphopantothenate:L-cysteine ligase (EC 6.3.2.5), encoded by coaBC [DESFE_RS02120]. KEGG R04231.
- H+ + (R)-4'-Phosphopantothenoyl-L-cysteine -> CO2 + Phosphopantetheine in the cytosol. N-[(R)-4'-Phosphopantothenoyl]-L-cysteine carboxy-lyase (EC 4.1.1.36), encoded by coaBC [DESFE_RS02120]. KEGG R03269.
- AMP + 2 H+ + Phosphopantetheine -> H2O + Dephospho-CoA in the cytosol. Dephospho-CoA nucleotidohydrolase (EC 3.6.1.9), no gene assigned. KEGG R03036.
- ATP + Dephospho-CoA -> ADP + CoA + H+ in the cytosol. ATP:dephospho-CoA 3'-phosphotransferase (EC 2.7.1.24), encoded by DESFE_RS02715. KEGG R00130.
- 2 H+ + Phosphopantetheine + apo-ACP -> H2O + ACP in the cytosol. [Acyl-carrier-protein] 4'-pantetheine-phosphohydrolase (EC 3.1.4.14), no gene assigned. KEGG R01623.
- ATP + L-Cysteine + 4-phosphopantothenate -> PPi + AMP + 2 H+ + (R)-4'-Phosphopantothenoyl-L-cysteine in the cytosol. (R)-4'-Phosphopantothenate:L-cysteine ligase (EC 6.3.2.5, 6.3.2.51), encoded by coaBC [DESFE_RS02120]. KEGG R04230.
- NADPH + H+ + ALCTT -> NADP + 2,3-Dihydroxy-isovalerate in the cytosol. 2,3-Dihydroxy-3-methylbutanoate:NADP+ oxidoreductase (isomerizing) (EC 1.1.1.86), no gene assigned. KEGG R03051.
- 2,3-Dihydroxy-isovalerate -> H2O + 3-Methyl-2-oxobutanoate in the cytosol. 2,3-Dihydroxy-3-methylbutanoate hydro-lyase (EC 4.2.1.9), no gene assigned. KEGG R01209.